Gut microbiome atlas model msp_0442: Peptidoglycan biosynthesis
Organism: unclassified Flavonifractor (metagenomic species pangenome msp_0442)
9 reactions.
The model file names no subsystems; reactions are grouped by the subsystem or pathway that their identifiers have in BiGG, VMH, KEGG or MetaCyc, so a group may be only a fragment of its pathway.

1. UDP-N-acetylmuramoyl-L-alanyl-D-glutamate:L-lysine ligase (rxn02009), EC 6.3.2.7
   ATP + L-Lysine + UDP-N-acetylmuramoyl-L-alanyl-D-glutamate -> ADP + Phosphate + H+ + UDP-N-acetylmuramoyl-L-alanyl-D-glutamyl-L-lysine  (cytosol)

2. UDP-N-acetylmuramoyl-L-alanyl-D-glutamyl-L-lysine:alanyl-D-alanine (rxn03140), EC 6.3.2.10
   ATP + Ala-Ala + UDP-N-acetylmuramoyl-L-alanyl-D-glutamyl-L-lysine -> ADP + Phosphate + H+ + UDP-N-acetylmuramoyl-L-alanyl-D-glutamyl-L-lysyl-D-alanyl-D-alanine  (cytosol)

3. UDP-N-acetylmuramoyl-L-alanyl-D-glutamate:L-lysine ligase (rxn02010), EC 6.3.2.7
   ATP + L-Lysine + UDP-N-acetylmuramoyl-L-alanyl-D-glutamate -> ADP + Phosphate + H+ + UDP-N-acetylmuramoyl-L-alanyl-gamma-D-glutamyl-L-lysine  (cytosol)

4. UDP-N-acetylmuramoyl-L-alanyl-D-glutamyl-L-lysine:alanyl-D-alanine (rxn03141), EC 6.3.2.10
   ATP + Ala-Ala + UDP-N-acetylmuramoyl-L-alanyl-gamma-D-glutamyl-L-lysine -> ADP + Phosphate + H+ + UDPMurAc(oyl-L-Ala-D-gamma-Glu-L-Lys-D-Ala-D-Ala)  (cytosol)

5. UDPMurAc(oyl-L-Ala-D-gamma-Glu-L-Lys-D-Ala-D-Ala):undecaprenyl- (rxn03903), EC 2.7.8.13
   Undecaprenylphosphate + UDPMurAc(oyl-L-Ala-D-gamma-Glu-L-Lys-D-Ala-D-Ala) <-> UMP + MurAc(oyl-L-Ala-D-gamma-Glu-L-Lys-D-Ala-D-Ala)-diphospho- undecaprenol  (cytosol)

6. UDPMurAc(oyl-L-Ala-D-gamma-Glu-L-Lys-D-Ala-D-Ala):undecaprenyl- (rxn03904), EC 2.7.8.13
   Undecaprenylphosphate + UDP-N-acetylmuramoyl-L-alanyl-D-glutamyl-6-carboxy-L-lysyl-D-alanyl- D-alanine <-> UMP + Undecaprenyl-diphospho-N-acetylmuramoyl-L-alanyl-D-glutamyl-meso-2-6-diaminopimeloyl-D-alanyl-D-alanine  (cytosol)

7. UDP-N-acetylglucosamine-N-acetylmuramyl-(pentapeptide)pyrophosphoryl-undecaprenol N-acetylglucosamine transferase (rxn03408), EC 2.4.1.227
   UDP-N-acetylglucosamine + Undecaprenyl-diphospho-N-acetylmuramoyl-L-alanyl-D-glutamyl-meso-2-6-diaminopimeloyl-D-alanyl-D-alanine <-> UDP + Undecaprenyl-diphospho-N-acetylmuramoyl--N-acetylglucosamine-L-ala-D-glu-meso-2-6-diaminopimeloyl-D-ala-D-ala  (cytosol)

8. Undecaprenyl-diphospho-N-acetylmuramoyl-(N-acetylglucosamine)- (rxn03407), EC 6.3.1.2
   ATP + NH3 + Undecaprenyl-diphospho-N-acetylmuramoyl-(N-acetylglucosamine)-L-alanyl-gamma-D-glutamyl-L-lysyl-D-alanyl-D-alanine -> ADP + Phosphate + H+ + Undecaprenyl-diphospho-N-acetylmuramoyl-(N-acetylglucosamine)-L-alanyl-D-isoglutaminyl-L-lysyl-D-alanyl-D-alanine  (cytosol)

9. Undecaprenyl-diphosphate phosphohydrolase (rxn03901), EC 3.6.1.27
   H2O + Bactoprenyl diphosphate -> Phosphate + H+ + Undecaprenylphosphate  (cytosol)